Pathway: Flagellar assembly - Sporosarcina trichiuri
KEGG pathway strb02040
Organism: Sporosarcina trichiuri (Prokaryotes > Bacteria > Bacilli > Sporosarcina)
Projected from a reference pathway through KEGG orthologs, so not all of it need apply to this organism.
Only part of this genome's gene assignments is listed here.
Class: Cellular Processes > Cell motility

## Genes
flgB (QWT68_07095): flagellar basal-body rod protein FlgB [K02387]
flgC (QWT68_07090): flagellar basal-body rod protein FlgC [K02388]
flgD (QWT68_07045): flagellar basal-body rod modification protein FlgD [K02389]
flgG (QWT68_07035): flagellar hook protein FlgE [K02390]
flgK (QWT68_08520): flagellar hook-associated protein 1 [K02396]
flgL (QWT68_08515): flagellar hook-associated protein 3 FlgL [K02397]
flgM (QWT68_08530): negative regulator of flagellin synthesis FlgM [K02398]
flhA (QWT68_06980): flagellar biosynthesis protein FlhA [K02400]
flhB (QWT68_06985): flagellar biosynthesis protein FlhB [K02401]
QWT68_08570: flagellin [K02406]
fliE (QWT68_07085): flagellar hook-basal body complex protein FliE [K02408]
fliF (QWT68_07080): flagellar M-ring protein FliF [K02409]
fliG (QWT68_07075): flagellar motor switch protein FliG [K02410]
fliH (QWT68_07070): flagellar assembly protein FliH [K02411]
fliI (QWT68_07065): flagellum-specific ATP synthase [K02412; EC 7.4.2.8]
fliJ (QWT68_07060): flagellar protein FliJ [K02413]
fliL (QWT68_07025): flagellar protein FliL [K02415]
fliM (QWT68_07020): flagellar motor switch protein FliM [K02416]
fliY (QWT68_07015): flagellar motor switch protein FliN [K02417]
fliP (QWT68_07000): flagellar biosynthesis protein FliP [K02419]
fliQ (QWT68_06995): flagellar biosynthesis protein FliQ [K02420]
fliR (QWT68_06990): flagellar biosynthesis protein FliR [K02421]
QWT68_08565: flagellar protein FliS [K02422]
QWT68_03830: transporter substrate-binding domain-containing protein [K02424]
motA (QWT68_01085): (GenBank) flagellar motor stator protein MotA [K02556]
motB (QWT68_01090): (GenBank) flagellar motor protein MotB [K02557]
